Isoprenoid biosynthesis in Geodermatophilaceae bacterium NBWT11

Genome GCA_014218215.1 (Actinomycetota); 12 of 18 orthologous groups present.

- GlpA, Glycerol-3-phosphate dehydrogenase (COG0578; EC 1.1.5.3): F1C76_09625 (QNG36822.1, 576 aa)
  a quinone + sn-glycerol 3-phosphate = dihydroxyacetone phosphate + a quinol
- GpsA, Glycerol-3-phosphate dehydrogenase (COG0240; EC 1.1.1.94): F1C76_03530 (QNG35785.1, 331 aa)
  (1) sn-glycerol 3-phosphate + NAD(+) = dihydroxyacetone phosphate + NADH + H(+). (2) sn-glycerol 3-phosphate + NADP(+) = dihydroxyacetone phosphate + NADPH + H(+)
- DAK1, Dihydroxyacetone kinase (COG2376; EC 2.7.1.29;EC 2.7.1.121): F1C76_15140 (QNG37737.1, 192 aa), F1C76_15145 (QNG37738.1, 331 aa)
  dihydroxyacetone + ATP = dihydroxyacetone phosphate + ADP + H(+); dihydroxyacetone + phosphoenolpyruvate = dihydroxyacetone phosphate + pyruvate
- Idi, Isopentenyldiphosphate isomerase (COG1443; EC 5.3.3.2): F1C76_16575 (QNG37978.1, 177 aa)
  isopentenyl diphosphate = dimethylallyl diphosphate
- LldD, Isopentenyl-diphosphate delta-isomerase (COG1304; EC 5.3.3.2): F1C76_09060 (QNG36724.1, 398 aa), F1C76_12425 (QNG37281.1, 426 aa), F1C76_17535 (QNG38132.1, 412 aa), F1C76_18250 (QNG38251.1, 377 aa)
  isopentenyl diphosphate = dimethylallyl diphosphate
- Dxr, 1-deoxy-D-xylulose 5-phosphate reductoisomerase (COG0743; EC 1.1.1.267): F1C76_03205 (QNG35734.1, 398 aa)
  2-C-methyl-D-erythritol 4-phosphate + NADP(+) = 1-deoxy-D-xylulose 5-phosphate + NADPH + H(+)
- IspA, Geranylgeranyl pyrophosphate synthase (COG0142; EC 2.5.1.10): F1C76_05830 (QNG36169.1, 355 aa), F1C76_18270 (QNG39358.1, 326 aa), F1C76_19945 (QNG39411.1, 326 aa)
  isopentenyl diphosphate + (2E)-geranyl diphosphate = (2E,6E)-farnesyl diphosphate + diphosphate
- IspD, 2-C-methyl-D-erythritol 4-phosphate cytidylyltransferase (COG1211; EC 2.7.7.60): F1C76_13560 (QNG37471.1, 222 aa)
  2-C-methyl-D-erythritol 4-phosphate + CTP + H(+) = 4-CDP-2-C-methyl-D-erythritol + diphosphate
- IspE, 4-diphosphocytidyl-2-C-methyl-D-erythritol 2-phosphate synthase (COG1947; EC 2.7.1.148): F1C76_14300 (QNG37598.1, 317 aa)
  4-CDP-2-C-methyl-D-erythritol + ATP = 4-CDP-2-C-methyl-D-erythritol 2-phosphate + ADP + H(+)
- IspF, 2-C-methyl-D-erythritol 2,4-cyclodiphosphate synthase (COG0245; EC 4.6.1.12): F1C76_13565 (QNG39239.1, 165 aa)
  4-CDP-2-C-methyl-D-erythritol 2-phosphate = 2-C-methyl-D-erythritol 2,4-cyclic diphosphate + CMP
- IspG, 4-hydroxy-3-methylbut-2-enyl diphosphate synthase IspG/GcpE (COG0821; EC 1.17.7.1;EC 1.17.7.3): F1C76_03195 (QNG35733.1, 378 aa)
  (2E)-4-hydroxy-3-methylbut-2-enyl diphosphate + 2 oxidized [2Fe-2S]-[ferredoxin] + H2O = 2-C-methyl-D-erythritol 2,4-cyclic diphosphate + 2 reduced [2Fe-2S]-[ferredoxin] + H(+); (2E)-4-hydroxy-3-methylbut-2-enyl diphosphate + oxidized [flavodoxin] + H2O + 2 H(+) = 2-C-methyl-D-erythritol 2,4-cyclic diphosphate + reduced [flavodoxin]
- IspH, 4-Hydroxy-3-methylbut-2-enyl diphosphate reductase IspH (COG0761; EC 1.17.7.4): F1C76_14800 (QNG37683.1, 325 aa)
  (1) isopentenyl diphosphate + 2 oxidized [2Fe-2S]-[ferredoxin] + H2O = (2E)-4-hydroxy-3-methylbut-2-enyl diphosphate + 2 reduced [2Fe-2S]-[ferredoxin] + 2 H(+). (2) dimethylallyl diphosphate + 2 oxidized [2Fe-2S]-[ferredoxin] + H2O = (2E)-4-hydroxy-3-methylbut-2-enyl diphosphate + 2 reduced [2Fe-2S]-[ferredoxin] + 2 H(+)
Not found in this genome: GldA (COG0371), PksG (COG3425), HMG1 (COG1257), ERG12 (COG1577), ERG8 (COG3890), MVD1 (COG3407)
